Organism: Listeria grayi DSM 20601. Proteins placed by automatic annotation (unreviewed entries).

Sub-pathway: chorismate from D-erythrose 4-phosphate and phosphoenolpyruvate
Step 2 of 7: 3-dehydroquinate synthase (EC 4.2.3.4). Genes: aroB (HMPREF0556_11096, D7UXY5)
  7-phospho-2-dehydro-3-deoxy-D-arabino-heptonate = 3-dehydroquinate + phosphate [RHEA:21968]
Step 3 of 7: 3-dehydroquinate dehydratase (EC 4.2.1.10). Genes: aroD (HMPREF0556_10839, D7UX78)
  3-dehydroquinate = 3-dehydroshikimate + H2O [RHEA:21096]
Step 4 of 7: shikimate dehydrogenase (NADP(+)) (EC 1.1.1.25). Genes: aroE (HMPREF0556_12317, D7UZ65)
  shikimate + NADP(+) = 3-dehydroshikimate + NADPH + H(+) [RHEA:17737]
Step 5 of 7: shikimate kinase (EC 2.7.1.71). Genes: aroK (HMPREF0556_10066, D7UU91)
  shikimate + ATP = 3-phosphoshikimate + ADP + H(+) [RHEA:13121]
Step 6 of 7: 3-phosphoshikimate 1-carboxyvinyltransferase (EC 2.5.1.19). Genes: aroA (HMPREF0556_11100, D7UXY9)
  3-phosphoshikimate + phosphoenolpyruvate = 5-O-(1-carboxyvinyl)-3-phosphoshikimate + phosphate [RHEA:21256]
Step 7 of 7: chorismate synthase (EC 4.2.3.5). Genes: aroC (HMPREF0556_11095, D7UXY4)
  5-O-(1-carboxyvinyl)-3-phosphoshikimate = chorismate + phosphate [RHEA:21020]

Pathway: chorismate biosynthesis (metabolic intermediate biosynthesis) in Listeria grayi DSM 20601.
